Pentose and glucuronate interconversions in Kytococcus schroeteri
Subsystem of 138300.6 (emmamglass/ProbioticsAndWomensHealth), a genome-scale metabolic model of Kytococcus schroeteri. It holds 3 reactions and 5 genes.
The model file names no subsystems; reactions are grouped by the subsystem or pathway that their identifiers have in BiGG, VMH, KEGG or MetaCyc, so a group may be only a fragment of its pathway.
Identifiers like orz:FNH13_16185 are KEGG genes, often of other species, which seem to stand in for this genome's matching genes.

reaction | equation | compartment | EC | gene rule | PMID
rxn00196_c: 2,5-dioxopentanoate:NADP+ 5-oxidoreductase | 2,5-Dioxopentanoate + H2O + NADP ⇌ NADPH + 2-Oxoglutarate + 2 H+ | cytosol | 1.2.1.26, 1.2.1.3 | orz:FNH13_16185 or kse:Ksed_14840 or kse:Ksed_04370 | -
rxn38117_c: GALU | Glucose-1-phosphate + UTP ⇌ PPi + UDP-glucose | cytosol | 2.7.7.9 | kse:Ksed_23880 | -
rxn01124_c: 2-Dehydro-3-deoxy-D-gluconate:NAD+ 5-oxidoreductase | 2-keto-3-deoxygluconate + NAD ⇌ 2,5-Diketo-3-deoxy-D-gluconate + NADH + H+ | cytosol | 1.1.1.125, 1.1.1.127 | mtai:Mtai_v1c25690 | -